Organism: Eragrostis curvula

Inferred computationally, by protein orthology, from the curated rice pathway; names of forms and residue numbers follow that pathway's proteins.

Steps (the source gives no order):

1. Expression of MKK4
Outputs: EJB05_20392
Takes place in: nucleoplasm

2. Expression of MPK3
Outputs: EJB05_07063
Takes place in: nucleoplasm

3. Expression of MPK6
Outputs: Homologues of MPK6
Takes place in: nucleoplasm
Positive regulators: IAA
Where:
  Homologues of MPK6 = any of EJB05_46102, EJB05_46191
  IAA = indole-3-acetic acid

Genes (4): EJB05_07063, EJB05_20392, EJB05_46102, EJB05_46191

Pathway: Root elongation
Plant Reactome R-ECU-9675508

Parent pathway: Root structure development